Pathway: Citrate cycle (TCA cycle) - Salinimonas sediminis
KEGG pathway salm00020
Organism: Salinimonas sediminis (Prokaryotes > Bacteria > other Gammaproteobacteria > Salinimonas)
Projected from a reference pathway through KEGG orthologs, so not all of it need apply to this organism.
Class: Metabolism > Carbohydrate metabolism

The citrate cycle (TCA cycle, Krebs cycle) is an important aerobic pathway for the final steps of the oxidation of carbohydrates and fatty acids. The cycle starts with acetyl-CoA, the activated form of acetate, derived from glycolysis and pyruvate oxidation for carbohydrates and from beta oxidation of fatty acids. The two-carbon acetyl group in acetyl-CoA is transferred to the four-carbon compound of oxaloacetate to form the six-carbon compound of citrate. In a series of reactions two carbons in citrate are oxidized to CO2 and the reaction pathway supplies NADH for use in the oxidative phosphorylation and other metabolic processes. The pathway also supplies important precursor metabolites including 2-oxoglutarate. At the end of the cycle the remaining four-carbon part is transformed back to oxaloacetate. According to the genome sequence data, many organisms seem to lack genes for the full cycle, but contain genes for specific segments.

Citrate cycle (TCA cycle, Krebs cycle) (module M00009, complete in this genome):
1) Acetyl-CoA + Oxaloacetate <=> Citrate. Citrate + CoA <=> Acetyl-CoA + H2O + Oxaloacetate (R00351, EC 2.3.3.1, 2.3.3.5). Catalysed by citrate synthase: D0Y50_08935; 2-methylcitrate synthase: D0Y50_15025.
2) Citrate <=> Isocitrate. Citrate <=> cis-Aconitate + H2O (R01325, EC 4.2.1.3). Catalysed by aconitate hydratase 2 / 2-methylisocitrate dehydratase: acnB (D0Y50_03050); aconitate hydratase A / 2-methylisocitrate dehydratase: acnA (D0Y50_17825). Then: Isocitrate <=> cis-Aconitate + H2O (R01900, EC 4.2.1.3). Catalysed by aconitate hydratase 2 / 2-methylisocitrate dehydratase: acnB; aconitate hydratase A / 2-methylisocitrate dehydratase: acnA. Alternatively: Citrate <=> Isocitrate (R01324, EC 4.2.1.3). Catalysed by aconitate hydratase 2 / 2-methylisocitrate dehydratase: acnB; aconitate hydratase A / 2-methylisocitrate dehydratase: acnA.
3) Isocitrate => 2-Oxoglutarate. Isocitrate + NADP+ <=> Oxalosuccinate + NADPH + H+ (R01899, EC 1.1.1.42). Catalysed by isocitrate dehydrogenase: D0Y50_11055. Then: Oxalosuccinate <=> 2-Oxoglutarate + CO2 (R00268, EC 1.1.1.42). Catalysed by isocitrate dehydrogenase: D0Y50_11055. Alternatively: Isocitrate + NADP+ <=> 2-Oxoglutarate + CO2 + NADPH + H+ (R00267, EC 1.1.1.42). Catalysed by isocitrate dehydrogenase: D0Y50_11055. Alternatively: Isocitrate + NAD+ <=> 2-Oxoglutarate + CO2 + NADH + H+ (R00709, EC 1.1.1.41). Catalysed by isocitrate dehydrogenase (NAD+): D0Y50_04260.
4) 2-Oxoglutarate + Enzyme N6-(lipoyl)lysine => [Dihydrolipoyllysine-residue succinyltransferase] S-succinyldihydrolipoyllysine. 2-Oxoglutarate + Thiamin diphosphate <=> 3-Carboxy-1-hydroxypropyl-ThPP + CO2 (R00621, EC 1.2.4.2). Catalysed by 2-oxoglutarate dehydrogenase E1 component: D0Y50_08960. Then: 3-Carboxy-1-hydroxypropyl-ThPP + Enzyme N6-(lipoyl)lysine <=> [Dihydrolipoyllysine-residue succinyltransferase] S-succinyldihydrolipoyllysine + Thiamin diphosphate (R03316, EC 1.2.4.2). Catalysed by 2-oxoglutarate dehydrogenase E1 component: D0Y50_08960. Alternatively: 2-Oxoglutarate + Enzyme N6-(lipoyl)lysine <=> [Dihydrolipoyllysine-residue succinyltransferase] S-succinyldihydrolipoyllysine + CO2 (R01700, EC 1.2.4.2). Catalysed by 2-oxoglutarate dehydrogenase E1 component: D0Y50_08960.
5) [Dihydrolipoyllysine-residue succinyltransferase] S-succinyldihydrolipoyllysine <=> Succinyl-CoA + Enzyme N6-(dihydrolipoyl)lysine. Succinyl-CoA + Enzyme N6-(dihydrolipoyl)lysine <=> CoA + [Dihydrolipoyllysine-residue succinyltransferase] S-succinyldihydrolipoyllysine (R02570, EC 2.3.1.61). Catalysed by 2-oxoglutarate dehydrogenase E2 component (dihydrolipoamide succinyltransferase): D0Y50_08965.
6) Enzyme N6-(dihydrolipoyl)lysine <=> Enzyme N6-(lipoyl)lysine. Enzyme N6-(dihydrolipoyl)lysine + NAD+ <=> Enzyme N6-(lipoyl)lysine + NADH + H+ (R07618, EC 1.8.1.4). Catalysed by dihydrolipoyl dehydrogenase: lpdA (D0Y50_14585).
7) Succinyl-CoA <=> Succinate. ATP + Succinate + CoA <=> ADP + Orthophosphate + Succinyl-CoA (R00405, EC 6.2.1.5). Catalysed by succinyl-CoA synthetase alpha subunit: D0Y50_08975; succinyl-CoA synthetase beta subunit: D0Y50_08970.
8) Succinate <=> Fumarate. Quinone + Succinate <=> Hydroquinone + Fumarate (R02164, EC 1.3.5.1). Catalysed by succinate dehydrogenase flavoprotein subunit: D0Y50_08950; succinate dehydrogenase iron-sulfur subunit: D0Y50_08955; succinate dehydrogenase cytochrome b subunit: sdhC (D0Y50_08940); succinate dehydrogenase membrane anchor subunit: sdhD (D0Y50_08945).
9) Fumarate <=> (S)-Malate. (S)-Malate <=> Fumarate + H2O (R01082, EC 4.2.1.2). Catalysed by fumarate hydratase, class I: D0Y50_09330; fumarate hydratase, class II: D0Y50_11675.
10) (S)-Malate <=> Oxaloacetate. (S)-Malate + NAD+ <=> Oxaloacetate + NADH + H+ (R00342, EC 1.1.1.37). Catalysed by malate dehydrogenase: D0Y50_16330.

Pyruvate oxidation, pyruvate => acetyl-CoA (module M00307, complete in this genome):
1) Pyruvate + Thiamin diphosphate => 2-(alpha-Hydroxyethyl)thiamine diphosphate. Pyruvate + Thiamin diphosphate <=> 2-(alpha-Hydroxyethyl)thiamine diphosphate + CO2 (R00014, EC 1.2.4.1). Catalysed by pyruvate dehydrogenase E1 component: aceE (D0Y50_14595).
2) 2-(alpha-Hydroxyethyl)thiamine diphosphate + Enzyme N6-(lipoyl)lysine <=> [Dihydrolipoyllysine-residue acetyltransferase] S-acetyldihydrolipoyllysine + Thiamin diphosphate (R03270, EC 1.2.4.1). Catalysed by pyruvate dehydrogenase E1 component: aceE.
3) [Dihydrolipoyllysine-residue acetyltransferase] S-acetyldihydrolipoyllysine <=> Acetyl-CoA + Enzyme N6-(dihydrolipoyl)lysine. Acetyl-CoA + Enzyme N6-(dihydrolipoyl)lysine <=> CoA + [Dihydrolipoyllysine-residue acetyltransferase] S-acetyldihydrolipoyllysine (R02569, EC 2.3.1.12). Catalysed by pyruvate dehydrogenase E2 component (dihydrolipoyllysine-residue acetyltransferase): aceF (D0Y50_14590).
Alternative to steps 1-3: Pyruvate => Acetyl-CoA. Pyruvate + CoA + NAD+ <=> Acetyl-CoA + CO2 + NADH + H+ (R00209, EC 1.2.1.104). Catalysed by pyruvate dehydrogenase E1 component: aceE; dihydrolipoyl dehydrogenase: lpdA; pyruvate dehydrogenase E2 component (dihydrolipoyllysine-residue acetyltransferase): aceF.
4) Enzyme N6-(dihydrolipoyl)lysine <=> Enzyme N6-(lipoyl)lysine. Reaction R07618 (lpdA), as in step 6 of module M00009.

Modules complete in this genome:
Citrate cycle, first carbon oxidation, oxaloacetate => 2-oxoglutarate (M00010)
Citrate cycle, second carbon oxidation, 2-oxoglutarate => oxaloacetate (M00011)
Citrate cycle (TCA cycle, Krebs cycle) (M00009)
Pyruvate oxidation, pyruvate => acetyl-CoA (M00307)
Methylcitrate cycle (M00982)
